# Degradation of flavonoids - Myxococcus sp. MxC21-1
KEGG pathway myx00946
Organism: Myxococcus sp. MxC21-1 (Prokaryotes > Bacteria > Myxococcota > Myxococcus)
Derived from the reference map by orthology, which does not show that the pathway is active here.
Class: Metabolism > Biosynthesis of other secondary metabolites

Flavonoids are polyphenolic compounds with the C6-C3-C6 skeleton structure. Natural flavonoids, including their O-glycoside and C-glycoside forms, are synthesized as plant secondary metabolites and thus ubiquitously found in foods of plant origin. Because of the potential health benefits of dietary flavonoids, there has been much interest in characterizing the involvement of gut microbiome and identifying key metabolites and their interactions. For example, equol metabolized from soy products is known to have estrogenic activity.

Reactions
  Daidzin => Daidzein. Daidzin + H2O <=> Daidzein + beta-D-Glucose (R13051, EC 3.2.1.21). Catalysed by beta-glucosidase: QEG98_35230, QEG98_36570.
  Genistin => Genistein. Genistin + H2O <=> Genistein + beta-D-Glucose (R13052, EC 3.2.1.21). Catalysed by beta-glucosidase: QEG98_35230, QEG98_36570.
  Isoquercitrin => Quercetin. Isoquercitrin + H2O <=> Quercetin + beta-D-Glucose (R13065, EC 3.2.1.21). Catalysed by beta-glucosidase: QEG98_35230, QEG98_36570.
  Naringenin 7-O-beta-D-glucoside => Naringenin. Naringenin 7-O-beta-D-glucoside + H2O <=> Naringenin + beta-D-Glucose (R13081, EC 3.2.1.21). Catalysed by beta-glucosidase: QEG98_35230, QEG98_36570.
